Streptococcus constellatus subsp. constellatus CCUG 24889
=========================================================

Carbohydrate-active enzymes of this genome, by CAZy family (locus or protein name [GenBank protein]).
Taxonomy ID: 184246
Lineage: cellular organisms; Bacteria; Bacillati; Bacillota; Bacilli; Lactobacillales; Streptococcaceae; Streptococcus; Streptococcus anginosus group; Streptococcus constellatus
Glycoside Hydrolases (GH) in 25 proteins; GlycosylTransferases (GT) in 30 proteins; Polysaccharide Lyases (PL) in 2 proteins; Carbohydrate Esterases (CE) in 1 proteins; Carbohydrate-Binding Modules (CBM) in 9 proteins

GH1
  SCSC_1328 (fragment) [BBD23001.1]
  SCSC_1643 [BBD23301.1]
  SCSC_1327 (fragment) [BBD23000.1]
  SCSC_1517 [BBD23176.1]
  SCSC_0589 (CelA) (fragment) [BBD22268.1]
  SCSC_0258 [BBD21944.1]
GH4
  SCSC_0274 (fragment) [BBD21960.1]
  SCSC_0275 [BBD21961.1]
GH8
  SCSC_1575 [BBD23234.1]
GH13
  SCSC_0270 (DexB) [BBD21956.1]
  SCSC_0481 (TreA) [BBD22160.1]
  SCSC_0974 (AmY) [BBD22648.1]
GH23
  SCSC_0886 [BBD22563.1]
  SCSC_1192 [BBD22865.1]
GH25
  SCSC_1258 [BBD22931.1]
  SCSC_1251 [BBD22924.1]
GH32
  SCSC_1528 (ScrB) [BBD23187.1]
GH35
  SCSC_0073 [BBD21762.1]
GH73
  SCSC_1006 [BBD22679.1]
GH77
  SCSC_1853 (MalQ) [BBD23495.1]
GH88
  SCSC_1566 [BBD23225.1]
GT2
  SCSC_1131 [BBD22804.1]
  SCSC_1119 [BBD22792.1]
  SCSC_1576 (fragment) [BBD23235.1]
  SCSC_1126 [BBD22799.1]
  SCSC_1128 [BBD22801.1]
  SCSC_1577 (fragment) [BBD23236.1]
  SCSC_1808 [BBD23450.1]
  SCSC_0280 [BBD21966.1]
  SCSC_1127 [BBD22800.1]
GT2+GT4
  SCSC_1123 [BBD22796.1]
GT4
  SCSC_1809 [BBD23451.1]
  SCSC_1102 [BBD22775.1]
  SCSC_1121 [BBD22794.1]
  SCSC_1103 [BBD22776.1]
  SCSC_1120 [BBD22793.1]
GT5
  SCSC_0649 (GlgA) [BBD22328.1]
GT8
  SCSC_1445 (fragment) [BBD23118.1]
  SCSC_1446 (fragment) [BBD23119.1]
GT28
  SCSC_0462 (MurG) [BBD22141.1]
GT35
  SCSC_0650 (GlgP) [BBD22329.1]
  SCSC_1852 [BBD23494.1]
GT51
  SCSC_0397 (Pbp1A) [BBD22076.1]
  SCSC_0130 [BBD21819.1]
  SCSC_1713 [BBD23371.1]
GT119
  SCSC_1257 [BBD22930.1]
  SCSC_0617 (RodA) [BBD22296.1]
GT122
  SCSC_1807 [BBD23449.1]
GTnc
  SCSC_1124 [BBD22797.1]
  SCSC_1804 [BBD23446.1]
PL12
  SCSC_1561 [BBD23220.1]
CE9
  SCSC_0343 (NagA) [BBD22024.1]
CBM41+CBM48+GH13
  SCSC_0848 (PulA) [BBD22525.1]
CBM48+GH13
  SCSC_0646 (GlgB) [BBD22325.1]
CBM50
  SCSC_1907 [BBD23549.1]
CBM50+GHnc
  SCSC_1911 [BBD23553.1]
CBM61
  SCSC_1325 (fragment) [BBD22998.1]
CBM68+CBM48+GH13
  SCSC_1859 (Pula1) [BBD23501.1]
CBM70+PL8
  SCSC_1573 [BBD23232.1]